Organism: Pararhizobium mangrovi. Proteins placed by automatic annotation (unreviewed entries).

Sub-pathway: chorismate from D-erythrose 4-phosphate and phosphoenolpyruvate
Step 2 of 7: 3-dehydroquinate synthase (EC 4.2.3.4). Genes: aroB (FJU11_12270, A0A506U0M3)
  7-phospho-2-dehydro-3-deoxy-D-arabino-heptonate = 3-dehydroquinate + phosphate [RHEA:21968]
Step 3 of 7: 3-dehydroquinate dehydratase (EC 4.2.1.10). Genes: aroQ (FJU11_16120, A0A506TXB2)
  3-dehydroquinate = 3-dehydroshikimate + H2O [RHEA:21096]
Step 4 of 7: shikimate dehydrogenase (NADP(+)) (EC 1.1.1.25). Genes: aroE (FJU11_11970, A0A506TYT7)
  shikimate + NADP(+) = 3-dehydroshikimate + NADPH + H(+) [RHEA:17737]
Step 5 of 7: shikimate kinase (EC 2.7.1.71). Genes: aroK (FJU11_12275, A0A506U225)
  shikimate + ATP = 3-phosphoshikimate + ADP + H(+) [RHEA:13121]
Step 6 of 7: 3-phosphoshikimate 1-carboxyvinyltransferase (EC 2.5.1.19). Genes: aroA (FJU11_13280, A0A506U1M9)
  3-phosphoshikimate + phosphoenolpyruvate = 5-O-(1-carboxyvinyl)-3-phosphoshikimate + phosphate [RHEA:21256]
Step 7 of 7: chorismate synthase (EC 4.2.3.5). Genes: aroC (FJU11_09130, A0A506U2Z1)
  5-O-(1-carboxyvinyl)-3-phosphoshikimate = chorismate + phosphate [RHEA:21020]

Pathway: chorismate biosynthesis (metabolic intermediate biosynthesis) in Pararhizobium mangrovi.
